S-adenosyl-L-methionine biosynthesis in Saitozyma podzolica

Class: Amino-acid biosynthesis. Proteins placed by automatic annotation (unreviewed entries).

Sub-pathway: S-adenosyl-L-methionine from L-methionine
Step 1 of 1: methionine adenosyltransferase (EC 2.5.1.6). Genes: SAM2 (EHS25_002095, A0A427YF26)
  L-methionine + ATP + H2O = S-adenosyl-L-methionine + phosphate + diphosphate [RHEA:21080]

Not placed at a step:
Other members. Genes: EHS25_009578 (A0A427YJN5)
